A KEGG organism pathway
Organism: Terrisporobacter glycolicus (Prokaryotes > Bacteria > Clostridia > Terrisporobacter)
Genes are placed on KEGG's reference pathway by orthology. The organism may not use every step.

Reaction sequence 1 (genes listed for only part of it):
1) Uroporphyrinogen III => Precorrin 2. 2 S-Adenosyl-L-methionine + Uroporphyrinogen III <=> 2 S-Adenosyl-L-homocysteine + Precorrin 2 (R03194, EC 2.1.1.107). Catalysed by uroporphyrinogen III methyltransferase / synthase: cobA (L0P85_02435).
2) Precorrin 2 => Sirohydrochlorin. Precorrin 2 + NAD+ <=> Sirohydrochlorin + NADH + H+ (R03947, EC 1.3.1.76). Catalysed by precorrin-2 dehydrogenase: L0P85_02450.
3) Sirohydrochlorin => Cobalt-sirohydrochlorin. Sirohydrochlorin + Cobalt ion <=> Cobalt-sirohydrochlorin + 2 H+ (R05807, EC 4.99.1.3). Catalysed by sirohydrochlorin cobaltochelatase: L0P85_02420.
4) Cobalt-sirohydrochlorin => Cobalt-factor III. Reaction R05808. No gene is listed for this step.
5) Cobalt-factor III => Cobalt-precorrin 4. S-Adenosyl-L-methionine + Cobalt-factor III + Reduced acceptor <=> S-Adenosyl-L-homocysteine + Cobalt-precorrin 4 + Acceptor (R11580, EC 2.1.1.272). Catalysed by precorrin-3B C17-methyltransferase / cobalt-factor III methyltransferase: cobJ (L0P85_02410).
6) Cobalt-precorrin 4 => Cobalt-precorrin 5A. Cobalt-precorrin 4 + S-Adenosyl-L-methionine <=> Cobalt-precorrin 5A + S-Adenosyl-L-homocysteine (R05810, EC 2.1.1.271). Catalysed by precorrin-4/cobalt-precorrin-4 C11-methyltransferase: L0P85_02400.
7) Cobalt-precorrin 5A => Cobalt-precorrin 5B. Cobalt-precorrin 5A + H2O <=> Cobalt-precorrin 5B + Acetaldehyde (R07772, EC 3.7.1.12). Catalysed by cobalt-precorrin 5A hydrolase: cbiG (L0P85_02405).
8) Cobalt-precorrin 5B => Cobalt-precorrin 6. Cobalt-precorrin 5B + S-Adenosyl-L-methionine <=> Cobalt-precorrin 6 + S-Adenosyl-L-homocysteine (R07773, EC 2.1.1.195). Catalysed by cobalt-precorrin-5B (C1)-methyltransferase: cbiD (L0P85_02385).
9) Cobalt-precorrin 6 => Cobalt-dihydro-precorrin 6. Cobalt-precorrin 6 + NADH + H+ <=> Cobalt-dihydro-precorrin 6 + NAD+ (R05812, EC 1.3.1.106). Catalysed by precorrin-6A/cobalt-precorrin-6A reductase: cobK (L0P85_02415).
10) Cobalt-dihydro-precorrin 6 => Cobalt-precorrin 7. Cobalt-dihydro-precorrin 6 + S-Adenosyl-L-methionine <=> Cobalt-precorrin 7 + S-Adenosyl-L-homocysteine + CO2 (R07774, EC 2.1.1.196). Catalysed by cobalt-precorrin-6B (C15)-methyltransferase: L0P85_02395.
11) Cobalt-precorrin 7 => Cobalt-precorrin 8. Cobalt-precorrin 7 + S-Adenosyl-L-methionine <=> Cobalt-precorrin 8 + S-Adenosyl-L-homocysteine (R07775, EC 2.1.1.289). Catalysed by cobalt-precorrin-7 (C5)-methyltransferase: L0P85_02390.
12) Cobalt-precorrin 8 <=> Cobyrinate (R05814, EC 5.4.99.60). Catalysed by precorrin-8X/cobalt-precorrin-8 methylmutase: L0P85_02380.
13) Cobyrinate => Cob(II)yrinate a,c diamide. Cobyrinate + 2 L-Glutamine + 2 ATP + 2 H2O <=> Cob(II)yrinate a,c diamide + 2 L-Glutamate + 2 ADP + 2 Orthophosphate (R05815, EC 6.3.5.11). Catalysed by cobyrinic acid a,c-diamide synthase: L0P85_02360.

Reaction sequence 2 (genes listed for only part of it):
1) Cob(II)yrinate a,c diamide => Adenosyl cobyrinate a,c diamide. Reaction R12184. No gene is listed for this step.
2) Adenosyl cobyrinate a,c diamide => Adenosyl cobyrinate hexaamide. Adenosyl cobyrinate a,c diamide + 4 L-Glutamine + 4 ATP + 4 H2O <=> Adenosyl cobyrinate hexaamide + 4 L-Glutamate + 4 Orthophosphate + 4 ADP (R05225, EC 6.3.5.10). Catalysed by adenosylcobyric acid synthase: L0P85_02355.
3) Adenosyl cobyrinate hexaamide => Adenosyl cobinamide. ATP + Adenosyl cobyrinate hexaamide + (R)-1-Aminopropan-2-ol <=> ADP + Orthophosphate + Adenosyl cobinamide (R07302, EC 6.3.1.10). Catalysed by adenosylcobinamide-phosphate synthase: cbiB (L0P85_02365).
4) Adenosyl cobinamide => Adenosyl cobinamide phosphate. Adenosyl cobinamide + ATP <=> Adenosyl cobinamide phosphate + ADP (R05221, EC 2.7.1.156). Catalysed by adenosylcobinamide kinase / adenosylcobinamide-phosphate guanylyltransferase: cobU (L0P85_00480). Alternatively: Adenosyl cobinamide + GTP <=> Adenosyl cobinamide phosphate + GDP (R06558, EC 2.7.1.156). Catalysed by adenosylcobinamide kinase / adenosylcobinamide-phosphate guanylyltransferase: cobU.
  Alternative to steps 3-4: Adenosyl cobyrinate hexaamide => Adenosyl cobinamide phosphate. Adenosyl cobyrinate hexaamide + D-1-Aminopropan-2-ol O-phosphate + ATP <=> Adenosyl cobinamide phosphate + ADP + Orthophosphate (R06529, EC 6.3.1.10). Catalysed by adenosylcobinamide-phosphate synthase: cbiB.
5) Adenosyl cobinamide phosphate => Adenosine-GDP-cobinamide. Adenosyl cobinamide phosphate + GTP <=> Adenosine-GDP-cobinamide + Diphosphate (R05222, EC 2.7.7.62). Catalysed by adenosylcobinamide kinase / adenosylcobinamide-phosphate guanylyltransferase: cobU.
6) New starting compound: Dimethylbenzimidazole => N1-(5-Phospho-alpha-D-ribosyl)-5,6-dimethylbenzimidazole. Nicotinate D-ribonucleotide + Dimethylbenzimidazole <=> Nicotinate + N1-(5-Phospho-alpha-D-ribosyl)-5,6-dimethylbenzimidazole + H+ (R04148, EC 2.4.2.21). Catalysed by nicotinate-nucleotide--dimethylbenzimidazole phosphoribosyltransferase: cobT (L0P85_00475).
7) N1-(5-Phospho-alpha-D-ribosyl)-5,6-dimethylbenzimidazole => alpha-Ribazole. N1-(5-Phospho-alpha-D-ribosyl)-5,6-dimethylbenzimidazole + H2O <=> alpha-Ribazole + Orthophosphate (R04594, EC 3.1.3.73). Catalysed by alpha-ribazole phosphatase: L0P85_00490.
8) Adenosine-GDP-cobinamide + alpha-Ribazole => Cobamide coenzyme. Cobamide coenzyme + GMP <=> Adenosine-GDP-cobinamide + alpha-Ribazole (R05223, EC 2.7.8.26). Catalysed by adenosylcobinamide-GDP ribazoletransferase: cobS (L0P85_00485).

Reaction sequence 3 (genes listed for only part of it):
1) Uroporphyrinogen III => Precorrin 2. Reaction R03194 (cobA), as in step 1 of reaction sequence 1.
2) Precorrin 2 => Precorrin 3A. Reaction R03948. No gene is listed for this step.
3) Precorrin 3A => Precorrin 3B. Reaction R05217. No gene is listed for this step.
4) Precorrin 3B => Precorrin 4. S-Adenosyl-L-methionine + Precorrin 3B <=> S-Adenosyl-L-homocysteine + Precorrin 4 (R05180, EC 2.1.1.131). Catalysed by precorrin-3B C17-methyltransferase / cobalt-factor III methyltransferase: cobJ.
5) Precorrin 4 => Precorrin 5. S-Adenosyl-L-methionine + Precorrin 4 <=> S-Adenosyl-L-homocysteine + Precorrin 5 (R05181, EC 2.1.1.133). Catalysed by precorrin-4/cobalt-precorrin-4 C11-methyltransferase: L0P85_02400.
6) Precorrin 5 => Precorrin 6X. Reaction R05219. No gene is listed for this step.
7) Precorrin 6X => Precorrin 6Y. Precorrin 6Y + NADP+ <=> Precorrin 6X + NADPH + H+ (R05150, EC 1.3.1.54). Catalysed by precorrin-6A/cobalt-precorrin-6A reductase: cobK.
8) Precorrin 6Y => Precorrin 8X. Reaction R05149. No gene is listed for this step.
9) Precorrin 8X <=> Hydrogenobyrinate (R05177, EC 5.4.99.61). Catalysed by precorrin-8X/cobalt-precorrin-8 methylmutase: L0P85_02380.
10) Hydrogenobyrinate => Hydrogenobyrinate a,c diamide. Hydrogenobyrinate + 2 L-Glutamine + 2 ATP + 2 H2O <=> Hydrogenobyrinate a,c diamide + 2 Orthophosphate + 2 L-Glutamate + 2 ADP (R05224, EC 6.3.5.9). Catalysed by cobyrinic acid a,c-diamide synthase: L0P85_02360.
11) Hydrogenobyrinate a,c diamide => Cob(II)yrinate a,c diamide. Reaction R05227. No gene is listed for this step.

Reaction sequence 4 (genes listed for only part of it):
1) L-Glutamyl-tRNA(Glu) => (S)-4-Amino-5-oxopentanoate. Reaction R04109. No gene is listed for this step.
2) (S)-4-Amino-5-oxopentanoate => 5-Aminolevulinate. Reaction R02272. No gene is listed for this step.
3) 5-Aminolevulinate => Porphobilinogen. 2 5-Aminolevulinate <=> Porphobilinogen + 2 H2O (R00036, EC 4.2.1.24). Catalysed by porphobilinogen synthase: hemB (L0P85_02440).
4) Porphobilinogen => Hydroxymethylbilane. 4 Porphobilinogen + H2O <=> Hydroxymethylbilane + 4 Ammonia (R00084, EC 2.5.1.61). Catalysed by hydroxymethylbilane synthase: hemC (L0P85_02430).
5) Hydroxymethylbilane => Uroporphyrinogen III. Hydroxymethylbilane <=> Uroporphyrinogen III + H2O (R03165, EC 4.2.1.75). Catalysed by uroporphyrinogen III methyltransferase / synthase: cobA.
6) Uroporphyrinogen III => Precorrin 2. Reaction R03194 (cobA), as in step 1 of reaction sequence 1.
7) Precorrin 2 => Sirohydrochlorin. Reaction R03947 (L0P85_02450), as in step 2 of reaction sequence 1.
8) Sirohydrochlorin => Siroheme. Reaction R02864. No gene is listed for this step.

Further reactions:
  Uroporphyrinogen III => Coproporphyrinogen III. Uroporphyrinogen III <=> Coproporphyrinogen III + 4 CO2 (R03197, EC 4.1.1.37). Catalysed by uroporphyrinogen decarboxylase: L0P85_11620, L0P85_12025.
  Uroporphyrinogen I => Coproporphyrinogen I. Uroporphyrinogen I <=> Coproporphyrinogen I + 4 CO2 (R04972, EC 4.1.1.37). Catalysed by uroporphyrinogen decarboxylase: L0P85_11620, L0P85_12025.
  Protoporphyrin => Magnesium protoporphyrin. ATP + Protoporphyrin + Magnesium cation + H2O <=> ADP + Orthophosphate + Magnesium protoporphyrin + 2 H+ (R03877, EC 6.6.1.1). Catalysed by magnesium chelatase subunit H: bchH (L0P85_04130); magnesium chelatase subunit I: L0P85_04120.
  L-Threonine => L-Threonine O-3-phosphate. L-Threonine + ATP <=> L-Threonine O-3-phosphate + ADP (R06531, EC 2.7.1.177). Catalysed by L-threonine kinase: L0P85_02375.
  L-Threonine O-3-phosphate => D-1-Aminopropan-2-ol O-phosphate. L-Threonine O-3-phosphate <=> D-1-Aminopropan-2-ol O-phosphate + CO2 (R06530, EC 4.1.1.81). Catalysed by threonine-phosphate decarboxylase: L0P85_02370, L0P85_04260.

Compounds on the reference map, across all species:
L-Glutamate; Heme; Glycine; L-Threonine; Cobamide coenzyme; 5-Aminolevulinate; Bilirubin; Biliverdin; Cytochrome c; Cob(II)alamin; Siroheme; Cob(I)alamin; Porphobilinogen; Aquacob(III)alamin; Hydroxymethylbilane; Uroporphyrinogen III; Protoporphyrinogen IX; Hemoglobin; Chlorophyllide; Protoporphyrin; Precorrin 2; Uroporphyrin III; 4,5-Dioxopentanoate; Cyanocobalamin; Protochlorophyllide; L-Glutamyl-tRNA(Glu); Transferrin[Fe(II)]2; Dimethylbenzimidazole; Transferrin[Fe(III)]2; (R)-1-Aminopropan-2-ol; Coproporphyrinogen III; Aminoimidazole ribotide; Magnesium protoporphyrin; (S)-4-Amino-5-oxopentanoate; D-1-Aminopropan-2-ol O-phosphate; Magnesium protoporphyrin monomethyl ester; N1-(5-Phospho-alpha-D-ribosyl)-5,6-dimethylbenzimidazole; Chlorophyll a; Chlorophyll b; Uroporphyrinogen I; Uroporphyrin I; Coproporphyrinogen I; Coproporphyrin I; Coproporphyrin III; Precorrin 3A; Cobyrinate; Cobinamide; alpha-Ribazole; Coenzyme F430; Sirohydrochlorin; Apoferritin; Apotransferrin; Oxyhemoglobin; Myoglobin; Cytochrome a; Catalase; Peroxidase; (3Z)-Phycocyanobilin; Bilirubin beta-diglucuronide; L-Urobilinogen; I-Urobilinogen; D-Urobilinogen; L-Urobilin; Urobilin; D-Urobilin; Pheophytin a; Bacteriopheophytin; (3Z)-Phycoerythrobilin; (3Z)-Phytochromobilin; Precorrin 6Y; Precorrin 6X; Hydrogenobyrinate; Precorrin 3B; Precorrin 4; Precorrin 8X; Precorrin 5; Hydrogenobyrinate a,c diamide; Cob(II)yrinate a,c diamide; Cob(I)yrinate a,c diamide; Adenosyl cobyrinate a,c diamide; Adenosyl cobyrinate hexaamide; Adenosyl cobinamide; Adenosyl cobinamide phosphate; Adenosine-GDP-cobinamide; Bacteriochlorophyll a; Bacteriochlorophyll b; Cobalt-sirohydrochlorin; Cobalt-precorrin 4; Cobalt-precorrin 6; Cobalt-dihydro-precorrin 6; Cobalt-precorrin 8; 15,16-Dihydrobiliverdin; 13(1)-Hydroxy-magnesium-protoporphyrin IX 13-monomethyl ester; 13(1)-Oxo-magnesium-protoporphyrin IX 13-monomethyl ester; Divinylprotochlorophyllide; Divinyl chlorophyllide a; Divinylchlorophyll a; Zn-Bacteriochlorophyll a; L-Threonine O-3-phosphate; Fe2+; Fe3+; Heme A; Heme O; Cobalt-precorrin 5A; Cobalt-precorrin 5B; Cobalt-precorrin 7; 7(1)-Hydroxychlorophyllide a; Chlorophyllide b; Cobalt-factor III; Pheophorbide a; Red chlorophyll catabolite; Pyropheophorbide a; Primary fluorescent chlorophyll catabolite; 7(1)-Hydroxychlorophyll a; 3-Vinylbacteriochlorophyllide a; 3-Hydroxyethylbacteriochlorophyllide a; 3-Hydroxyethylchlorophyllide a; Bacteriochlorophyllide a; Bacteriochlorophyllide b; 8-Ethyl-12-methyl-3-vinylbacteriochlorophyllide d; Bacteriochlorophyllide d; Bacteriochlorophyllide c; Bacteriochlorophyll d; Bacteriochlorophyll c; Ferritin; 5-Oxo-delta-bilirubin; Geranylgeranyl bacteriochlorophyllide a; Fe-coproporphyrin III; 8,12-Diethyl-3-vinylbacteriochlorophyllide d; 12-Ethyl-8-propyl-3-vinylbacteriochlorophyllide d; 12-Ethyl-8-isobutyl-3-vinylbacteriochlorophyllide d; 8-Ethyl-12-methylbacteriochlorophyllide d; 8,12-Diethylbacteriochlorophyllide d; 12-Ethyl-8-propylbacteriochlorophyllide d; 12-Ethyl-8-isobutylbacteriochlorophyllide d; Geranylgeranyl bacteriochlorophyllide b; Nickel-sirohydrochlorin; Nickel-sirohydrochlorin a,c-diamide; 15,17(3)-Seco-F430-17(3)-acid; Bacteriochlorophyllide e; Biliverdin-IX-delta; Biliverdin-IX-beta; 5-Hydroxybenzimidazole; 12,18-Didecarboxysiroheme; Dihydro-heme d1; Heme d1; 5-Methoxybenzimidazole; 5-Methoxy-6-methylbenzimidazole

Name of this pathway: Porphyrin metabolism - Terrisporobacter glycolicus
KEGG pathway tgc00860
Class: Metabolism > Metabolism of cofactors and vitamins

Porphyrins are a group of chemical compounds with the backbone ring structure consisting of four linked pyrrole units. Metal complexes of porphyrins, as well as those of corrinoids with the one-carbon shorter ring structure, play important biological roles. They include iron-containing heme, magnesium-containing chlorophyll, nickel-containing coenzyme F430 and cobalt-containing cobamide (such as vitamin B12 coenzyme) as shown in this map.

Related pathways:
  Purine metabolism; Alanine, aspartate and glutamate metabolism; Glycine, serine and threonine metabolism; Riboflavin metabolism
